AGORA2 Salmonella enterica subsp enterica serovar Typhimurium str TN061786: Galactose metabolism
Organism: Salmonella enterica subsp enterica serovar Typhimurium str TN061786
14 reactions and 22 genes.

1. D-Galactose:NAD+ 1-oxidoreductase (DGALOR)
   D-Galactose + H+ + NADH <-> galactitol + NAD+  (cytosol)
   Genes: WP_000843751.1

2. D-Galactose:NADP+ 1-Oxidoreductase (GALOR), EC 1.1.1.21
   D-Galactose + H+ + NADPH <-> galactitol + NADP+  (cytosol)
   Genes: WP_000843751.1

3. galactose-6-phosphate isomerase (GAL6PI), EC 5.3.1.26
   6-Phospho-D-galactose <-> D-Tagatose 6-phosphate  (cytosol)
   Genes: WP_000151691.1 or AX02_RS04305

4. Galactitol-1-phosphate dehydrogenase (GLTPD), EC 1.1.1.251
   Galactitol 1-phosphate + NAD+ <-> H+ + NADH + D-Tagatose 6-phosphate  (cytosol)
   Genes: (AX02_RS21480 or WP_000844174.1) or (WP_000844174.1 or AX02_RS21480)

5. galactonate dehydratase (GALCTND), EC 4.2.1.6
   D-Galactonate -> 2-Dehydro-3-deoxy-D-galactonate + H2O  (cytosol)
   Genes: AX02_RS24475 or AX02_RS24475

6. 2-dehydro-3-deoxygalactonokinase (DDGALK), EC 2.7.1.58
   2-Dehydro-3-deoxy-D-galactonate + ATP -> 2-Dehydro-3-deoxy-D-galactonate 6-phosphate + ADP + H+  (cytosol)
   Genes: AX02_RS24485

7. 2-dehydro-3-deoxy-6-phosphogalactonate aldolase (DDPGALA), EC 4.1.2.21
   2-Dehydro-3-deoxy-D-galactonate 6-phosphate <-> Glyceraldehyde 3-phosphate + Pyruvate  (cytosol)
   Genes: AX02_RS24480 or AX02_RS21165

8. Galactokinase (GALK), EC 2.7.1.6
   ATP + D-Galactose -> ADP + D-galactopyranose 1-phosphate + H+  (cytosol)
   Genes: WP_001049367.1 or AX02_RS07885

9. Galactose-1-Phosphate Uridylyltransferase (GALT), EC 2.7.7.10, 2.7.7.64
   D-galactopyranose 1-phosphate + H+ + UTP <-> Diphosphate + UDP-D-galactose(2-)  (cytosol)
   Genes: WP_000187473.1 or AX02_RS07890

10. UDPglucose 4-Epimerase (UDPG4E), EC 5.1.3.2
   UDPglucose <-> UDP-D-galactose(2-)  (cytosol)
   Genes: AX02_RS15150 or WP_001265465.1 or AX02_RS07895

11. UDPglucose-Hexose-1-Phosphate Uridylyltransferase (UGLT), EC 2.7.7.12
   D-galactopyranose 1-phosphate + UDPglucose <-> D-Glucose 1-phosphate + UDP-D-galactose(2-)  (cytosol)

12. UTP-Glucose-1-Phosphate Uridylyltransferase (GALU), EC 2.7.7.9
   D-Glucose 1-phosphate + H+ + UTP <-> Diphosphate + UDPglucose  (cytosol)
   Genes: WP_000729450.1 or WP_000981469.1 or AX02_RS12985 or AX02_RS15195

13. galactitol-1-phosphate:NAD+ oxidoreductase (GTLPOR)
   Galactitol 1-phosphate + NAD+ <-> L-Tagatose 6-phosphate + NADH  (cytosol)
   Genes: WP_000844174.1 or AX02_RS21480

14. 1,4-Lactone hydroxyacylhydrolase (LHAH)
   1,4-Lactone + H2O <-> 4-Hydroxyacid + H+  (cytosol)
   Genes: WP_000365078.1 or WP_000560527.1